# Protein homeostasis > ubiquitin-proteasome system > ubiquitin-fold protein deconjugation > ubiquitin deconjugation > UBP deubiquitinase activities > deubiquitinase (UBP22)

Organism: Setaria italica
Source: MapMan bin assignment (PLAZA 5.0)

Genes assigned to this bin (1):
- Seita.7G261700

Identifier: 19.2.3.1.1.7
Parent bin: Protein homeostasis > ubiquitin-proteasome system > ubiquitin-fold protein deconjugation > ubiquitin deconjugation > UBP deubiquitinase activities
